Gut microbiome atlas model msp_0260: Nitrotoluene degradation
Organism: Prevotella lascolaii (metagenomic species pangenome msp_0260)
3 reactions.
The model file names no subsystems; reactions are grouped by the subsystem or pathway that their identifiers have in BiGG, VMH, KEGG or MetaCyc, so a group may be only a fragment of its pathway.

1. rxn07804, EC 1.-.-.-
   2 NADPH + 2 H+ + Trinitrotoluene => H2O + 2 NADP + 4-Hydroxylamino-2,6-dinitrotoluene  (cytosol)

2. rxn07807, EC 1.-.-.-
   2 NADH + 2 H+ + Trinitrotoluene => H2O + 2 NAD + 4-Hydroxylamino-2,6-dinitrotoluene  (cytosol)

3. rxn07832, EC 1.-.-.-
   2 NADH + 2 H+ + Trinitrotoluene <=> H2O + 2 NAD + 2-Hydroxylamino-4,6-dinitrotoluene  (cytosol)